A KEGG organism pathway
Organism: Marinobacterium sp. LSUCC0821 (Prokaryotes > Bacteria > other Gammaproteobacteria > Marinobacterium)
Genes are placed on KEGG's reference pathway by orthology. The organism may not use every step.
Only part of this genome's gene assignments is listed here.

[Reactions]
L-Methionine => S-Adenosyl-L-methionine. Orthophosphate + Diphosphate + S-Adenosyl-L-methionine <=> ATP + L-Methionine + H2O (R00177, EC 2.5.1.6). Catalysed by S-adenosylmethionine synthetase: HH196_09675.
cis-beta-D-Glucosyl-2-hydroxycinnamate => cis-2-Hydroxycinnamate. cis-beta-D-Glucosyl-2-hydroxycinnamate + H2O <=> cis-2-Hydroxycinnamate + D-Glucose (R04998, EC 3.2.1.21). Catalysed by beta-glucosidase: HH196_05080.
3-Dehydroshikimate => 3,5-Dehydroshikimate. 3-Dehydroshikimate + NADP+ <=> 3,5-Dehydroshikimate + NADPH + H+ (R12885, EC 1.1.1.25). Catalysed by shikimate dehydrogenase: aroE (HH196_09095).

Name of this pathway: Biosynthesis of various plant secondary metabolites - Marinobacterium sp. LSUCC0821
KEGG pathway marl00999
Class: Metabolism > Biosynthesis of other secondary metabolites
